Heme O biosynthesis in Sphingomonas hengshuiensis

Class: Porphyrin-containing compound metabolism. Proteins placed by automatic annotation (unreviewed entries).

Sub-pathway: heme O from protoheme
Step 1 of 1: heme o synthase (EC 2.5.1.141). Genes: ctaB (TS85_16850, A0A7U5HVT0)
  heme b + (2E,6E)-farnesyl diphosphate + H2O = Fe(II)-heme o + diphosphate [RHEA:28070]
